Protein homeostasis > proteolysis > metallopeptidase activities > aminopeptidase activities > M18-class aspartyl aminopeptidase (DAP)
Eucalyptus grandis, MapMan bin assignment (PLAZA 5.0)

Identifier: 19.4.5.6.4
Parent bin: Protein homeostasis > proteolysis > metallopeptidase activities > aminopeptidase activities

Genes assigned to this bin (2):
- LOC104417055 (probable aspartyl aminopeptidase)
- LOC104421721 (probable aspartyl aminopeptidase)
